Membrane Lipid Metabolism in Paraburkholderia sprentiae WSM5005
Subsystem of EMBL GEMs Paraburkholderia sprentiae WSM5005, a genome-scale metabolic model of Paraburkholderia sprentiae WSM5005. It holds 54 reactions and 42 genes.
The model file names no subsystems; reactions are grouped by the subsystem or pathway that their identifiers have in BiGG, VMH, KEGG or MetaCyc, so a group may be only a fragment of its pathway.

- Butanoyl-CoA + FAD <-> Crotonoyl-CoA + FADH2 in the cytosol. Acyl-CoA dehydrogenase (butanoyl-CoA) (EC 1.3.99.3), encoded by WP_027194351.1 or WP_027194365.1 or WP_027195253.1 or WP_027197228.1 or WP_027197425.1 or WP_027199519.1 or WP_027199680.1.
- (S)-3-Hydroxybutanoyl-CoA <-> Crotonoyl-CoA + H2O in the cytosol. 3-hydroxyacyl-CoA dehydratase (3-hydroxybutanoyl-CoA) (EC 4.2.1.55), encoded by WP_027193693.1 or WP_027194303.1 or WP_027194362.1 or WP_027195423.1 or WP_027196201.1 or WP_027196798.1 or WP_027197694.1 or WP_027198935.1 or WP_034478512.1.
- FAD + Hexanoyl-CoA (n-C6:0CoA) <-> FADH2 + Trans-Hex-2-enoyl-CoA in the cytosol. Acyl-CoA dehydrogenase (hexanoyl-CoA) (EC 1.3.99.3), encoded by WP_027194351.1 or WP_027194365.1 or WP_027195253.1 or WP_027197228.1 or WP_027197425.1 or WP_027199519.1 or WP_027199680.1.
- (S)-3-Hydroxyhexanoyl-CoA <-> H2O + Trans-Hex-2-enoyl-CoA in the cytosol. 3-hydroxyacyl-CoA dehydratase (3-hydroxyhexanoyl-CoA) (EC 4.2.1.74), encoded by WP_027193693.1 or WP_027194303.1 or WP_027194362.1 or WP_027195423.1 or WP_027196201.1 or WP_027196798.1 or WP_027198935.1 or WP_034478512.1.
- FAD + Octanoyl-CoA (n-C8:0CoA) <-> FADH2 + Trans-Oct-2-enoyl-CoA in the cytosol. Acyl-CoA dehydrogenase (octanoyl-CoA) (EC 1.3.99.3), encoded by WP_027194351.1 or WP_027194365.1 or WP_027195253.1 or WP_027197228.1 or WP_027197425.1 or WP_027199680.1.
- (S)-3-Hydroxyoctanoyl-CoA <-> H2O + Trans-Oct-2-enoyl-CoA in the cytosol. 3-hydroxyacyl-CoA dehydratase (3-hydroxyoctanoyl-CoA) (EC 4.2.1.74), encoded by WP_027193693.1 or WP_027194303.1 or WP_027194362.1 or WP_027195423.1 or WP_027196201.1 or WP_027196798.1 or WP_027198935.1 or WP_034478512.1.
- Dodecanoyl-CoA (n-C12:0CoA) + FAD -> Trans-Dodec-2-enoyl-CoA + FADH2 in the cytosol. Acyl-CoA dehydrogenase (dodecanoyl-CoA) (EC 1.3.99.3), encoded by WP_027194351.1 or WP_027194365.1 or WP_027195253.1 or WP_027197228.1 or WP_027197425.1 or WP_027199680.1.
- (S)-3-Hydroxydodecanoyl-CoA <-> Trans-Dodec-2-enoyl-CoA + H2O in the cytosol. 3-hydroxyacyl-CoA dehydratase (3-hydroxydodecanoyl-CoA) (EC 4.2.1.74), encoded by WP_027193693.1 or WP_027194303.1 or WP_027194362.1 or WP_027195423.1 or WP_027196201.1 or WP_027196798.1 or WP_027198935.1 or WP_034478512.1.
- FAD + Tetradecanoyl-CoA (n-C14:0CoA) <-> FADH2 + Trans-Tetradec-2-enoyl-CoA in the cytosol. Acyl-CoA dehydrogenase (tetradecanoyl-CoA) (EC 1.3.99.3), encoded by WP_027194351.1 or WP_027194365.1 or WP_027195253.1 or WP_027197228.1 or WP_027197425.1 or WP_027199680.1.
- Tetradecenoyl-CoA (n-C14:1CoA) <-> Trans-Tetradec-2-enoyl-CoA in the cytosol. 3-cis-2-trans-enoyl-CoA isomerase (EC 5.3.3.8), encoded by WP_027194303.1 or WP_027194362.1 or WP_027195378.1 or WP_027195423.1 or WP_027196201.1 or WP_027196798.1 or WP_034478512.1.
- (S)-3-Hydroxytetradecanoyl-CoA <-> H2O + Trans-Tetradec-2-enoyl-CoA in the cytosol. 3-hydroxyacyl-CoA dehydratase (3-hydroxytetradecanoyl-CoA) (EC 4.2.1.74), encoded by WP_027193693.1 or WP_027194303.1 or WP_027194362.1 or WP_027195423.1 or WP_027196201.1 or WP_027196798.1 or WP_027198935.1 or WP_034478512.1.
- FAD + Stearoyl-CoA (n-C18:0CoA) <-> FADH2 + Trans-Octadec-2-enoyl-CoA in the cytosol. Acyl-CoA dehydrogenase (octadecanoyl-CoA), encoded by WP_027194351.1 or WP_027194365.1 or WP_027195253.1 or WP_027197228.1 or WP_027197425.1 or WP_027199680.1.
- Octadecenoyl-CoA (n-C18:1CoA) <-> Trans-Octadec-2-enoyl-CoA in the cytosol. 3-cis-2-trans-enoyl-CoA isomerase (EC 5.3.3.8), encoded by WP_027194303.1 or WP_027194362.1 or WP_027195378.1 or WP_027195423.1 or WP_027196201.1 or WP_027196798.1 or WP_034478512.1.
- (S)-3-Hydroxyoctadecanoyl-CoA <-> H2O + Trans-Octadec-2-enoyl-CoA in the cytosol. 3-hydroxyacyl-CoA dehydratase (3-hydroxyoctadecanoyl-CoA) (EC 4.2.1.134), encoded by WP_027193693.1 or WP_027194303.1 or WP_027194362.1 or WP_027195423.1 or WP_027196201.1 or WP_027196798.1 or WP_034478512.1.
- Hexadecenoyl-CoA (n-C16:1CoA) <-> Trans-Hexadec-2-enoyl-CoA in the cytosol. 3-cis-2-trans-enoyl-CoA isomerase (EC 5.3.3.8), encoded by WP_027194303.1 or WP_027194362.1 or WP_027195378.1 or WP_027195423.1 or WP_027196201.1 or WP_027196798.1 or WP_034478512.1.
- FAD + Palmitoyl-CoA (n-C16:0CoA) <-> FADH2 + Trans-Hexadec-2-enoyl-CoA in the cytosol. Acyl-CoA dehydrogenase (hexadecanoyl-CoA) (EC 1.3.99.3), encoded by WP_027194351.1 or WP_027194365.1 or WP_027195253.1 or WP_027197228.1 or WP_027197425.1 or WP_027199680.1.
- (S)-3-Hydroxyhexadecanoyl-CoA <-> H2O + Trans-Hexadec-2-enoyl-CoA in the cytosol. 3-hydroxyacyl-CoA dehydratase (3-hydroxyhexadecanoyl-CoA) (EC 4.2.1.74), encoded by WP_027193693.1 or WP_027194303.1 or WP_027194362.1 or WP_027195423.1 or WP_027196201.1 or WP_027196798.1 or WP_027198935.1 or WP_034478512.1.
- 2 Acetyl-CoA <-> Acetoacetyl-CoA + CoA in the cytosol. Acetyl-CoA C-acetyltransferase (EC 2.3.1.9), encoded by WP_027194036.1 or WP_027194363.1 or WP_027194377.1 or WP_027197423.1 or WP_027197595.1 or WP_027199682.1 or WP_071336798.1.
- Acetoacetyl-CoA + H+ + NADH <-> (S)-3-Hydroxybutanoyl-CoA + NAD+ in the cytosol. 3-hydroxyacyl-CoA dehydrogenase (acetoacetyl-CoA) (EC 1.1.1.35), encoded by WP_027193693.1 or WP_034478512.1.
- (S)-3-Hydroxybutanoyl-CoA + NAD+ -> Acetoacetyl-CoA + H+ + NADH in the cytosol. 3-hydroxyacyl-CoA dehydrogenase (acetoacetyl-CoA) (EC 1.1.1.35), encoded by WP_027193693.1 or WP_027195378.1 or WP_027197694.1 or WP_027198668.1 or WP_034478512.1.
- Acetoacetyl-CoA + CoA -> 2 Acetyl-CoA in the cytosol. 3-ketoacyl-CoA thiolase (EC 2.3.1.9), encoded by WP_027197423.1 or WP_027199521.1.
- Acetyl-CoA + Butanoyl-CoA <-> 3-Oxohexanoyl-CoA + CoA in the cytosol. Acetyl-CoA C-acyltransferase (butanoyl-CoA) (r) (EC 2.3.1.9), encoded by WP_027194377.1 or WP_027197423.1 or WP_027199682.1.
- 3-Oxohexanoyl-CoA + H+ + NADH <-> (S)-3-Hydroxyhexanoyl-CoA + NAD+ in the cytosol. 3-hydroxyacyl-CoA dehydrogenase (3-oxohexanoyl-CoA) (EC 1.1.1.35), encoded by WP_027193693.1 or WP_027199681.1 or WP_034478512.1.
- (S)-3-Hydroxyhexanoyl-CoA + NAD+ -> 3-Oxohexanoyl-CoA + H+ + NADH in the cytosol. 3-hydroxyacyl-CoA dehydrogenase (3-oxohexanoyl-CoA) (EC 1.1.1.35), encoded by WP_027193693.1 or WP_027195378.1 or WP_027198668.1 or WP_034478512.1.
- Acetyl-CoA + Hexanoyl-CoA (n-C6:0CoA) <-> 3-Oxooctanoyl-CoA + CoA in the cytosol. Acetyl-CoA C-acyltransferase (hexanoyl-CoA) (r) (EC 2.3.1.9), encoded by WP_027194377.1 or WP_027197423.1 or WP_027199682.1.
- 3-Oxooctanoyl-CoA + H+ + NADH <-> (S)-3-Hydroxyoctanoyl-CoA + NAD+ in the cytosol. 3-hydroxyacyl-CoA dehydrogenase (3-oxooctanoyl-CoA) (EC 1.1.1.35), encoded by WP_027193693.1 or WP_027199681.1 or WP_034478512.1.
- (S)-3-Hydroxyoctanoyl-CoA + NAD+ -> 3-Oxooctanoyl-CoA + H+ + NADH in the cytosol. 3-hydroxyacyl-CoA dehydrogenase (3-oxooctanoyl-CoA) (EC 1.1.1.35), encoded by WP_027193693.1 or WP_027195378.1 or WP_027198668.1 or WP_034478512.1.
- Acetyl-CoA + Octanoyl-CoA (n-C8:0CoA) <-> 3-Oxodecanoyl-CoA + CoA in the cytosol. Acetyl-CoA C-acyltransferase (octanoyl-CoA) (r) (EC 2.3.1.9), encoded by WP_027194377.1 or WP_027197423.1 or WP_027199682.1.
- 3-Oxodecanoyl-CoA + H+ + NADH <-> (S)-3-Hydroxydecanoyl-CoA + NAD+ in the cytosol. 3-hydroxyacyl-CoA dehydrogenase (3-oxodecanoyl-CoA) (EC 1.1.1.35), encoded by WP_027193693.1 or WP_027199681.1 or WP_034478512.1.
- (S)-3-Hydroxydecanoyl-CoA <-> Trans-Dec-2-enoyl-CoA + H2O in the cytosol. 3-hydroxyacyl-CoA dehydratase (3-hydroxydecanoyl-CoA) (EC 4.2.1.74), encoded by WP_027193693.1 or WP_027194303.1 or WP_027194362.1 or WP_027195423.1 or WP_027196201.1 or WP_027196798.1 or WP_027198935.1 or WP_034478512.1.
- Decanoyl-CoA (n-C10:0CoA) + FAD <-> Trans-Dec-2-enoyl-CoA + FADH2 in the cytosol. Acyl-CoA dehydrogenase (decanoyl-CoA) (EC 1.3.99.3), encoded by WP_027194351.1 or WP_027194365.1 or WP_027195253.1 or WP_027197228.1 or WP_027197425.1 or WP_027199680.1.
- (S)-3-Hydroxydecanoyl-CoA + NAD+ -> 3-Oxodecanoyl-CoA + H+ + NADH in the cytosol. 3-hydroxyacyl-CoA dehydrogenase (3-oxodecanoyl-CoA) (EC 1.1.1.35), encoded by WP_027193693.1 or WP_027195378.1 or WP_027198668.1 or WP_034478512.1.
- Acetyl-CoA + Dodecanoyl-CoA (n-C12:0CoA) <-> 3-Oxotetradecanoyl-CoA + CoA in the cytosol. Acetyl-CoA C-acyltransferase (dodecanoyl-CoA) (r) (EC 2.3.1.9), encoded by WP_027194377.1 or WP_027197423.1 or WP_027199682.1.
- 3-Oxotetradecanoyl-CoA + H+ + NADH <-> (S)-3-Hydroxytetradecanoyl-CoA + NAD+ in the cytosol. 3-hydroxyacyl-CoA dehydrogenase (3-oxotetradecanoyl-CoA) (EC 1.1.1.35), encoded by WP_027193693.1 or WP_027199681.1 or WP_034478512.1.
- (S)-3-Hydroxytetradecanoyl-CoA + NAD+ -> 3-Oxotetradecanoyl-CoA + H+ + NADH in the cytosol. 3-hydroxyacyl-CoA dehydrogenase (3-oxotetradecanoyl-CoA) (EC 1.1.1.35), encoded by WP_027193693.1 or WP_027195378.1 or WP_027198668.1 or WP_034478512.1.
- Acetyl-CoA + Tetradecanoyl-CoA (n-C14:0CoA) <-> 3-Oxohexadecanoyl-CoA + CoA in the cytosol. Acetyl-CoA C-acyltransferase (tetradecanoyl-CoA) (r) (EC 2.3.1.9), encoded by WP_027194377.1 or WP_027197423.1 or WP_027199682.1.
- 3-Oxohexadecanoyl-CoA + H+ + NADH <-> (S)-3-Hydroxyhexadecanoyl-CoA + NAD+ in the cytosol. 3-hydroxyacyl-CoA dehydrogenase (3-oxohexadecanoyl-CoA) (EC 1.1.1.35), encoded by WP_027193693.1 or WP_027199681.1 or WP_034478512.1.
- (S)-3-Hydroxyhexadecanoyl-CoA + NAD+ -> 3-Oxohexadecanoyl-CoA + H+ + NADH in the cytosol. 3-hydroxyacyl-CoA dehydrogenase (3-oxohexadecanoyl-CoA) (EC 1.1.1.35), encoded by WP_027193693.1 or WP_027195378.1 or WP_027198668.1 or WP_034478512.1.
- 3-Oxooctadecanoyl-CoA + CoA <-> Acetyl-CoA + Palmitoyl-CoA (n-C16:0CoA) in the cytosol. Acetyl-CoA acyltransferase (hexadecanoyl-CoA), (r), encoded by WP_027194377.1 or WP_027197423.1.
- Acetyl-CoA + ATP + Bicarbonate -> ADP + H+ + Malonyl-CoA + Phosphate in the cytosol. Acetyl-CoA carboxylase (EC 6.4.1.2), encoded by WP_027195348.1 and WP_027198048.1 and WP_027198881.1 and WP_027198882.1.
- Acyl carrier protein + Malonyl-CoA <-> CoA + Malonyl-[acyl-carrier protein] in the cytosol. Malonyl-CoA-ACP transacylase (EC 2.3.1.86), encoded by WP_027198350.1 or (WP_004197638.1 and WP_027198350.1).
- Acetoacetyl-ACP + 14 H+ + 4 Malonyl-[acyl-carrier protein] + 10 NADPH -> 4 Acyl carrier protein + 4 CO2 + Dodecanoyl-ACP (n-C12:0ACP) + 5 H2O + 10 NADP+ in the cytosol. Fatty acid biosynthesis (n-C12:0), encoded by (WP_027195122.1 and WP_027197989.1 and WP_027198348.1 and WP_027198349.1) or (WP_027195122.1 and WP_027197989.1 and WP_027198349.1 and WP_027198471.1).
- Acyl carrier protein + Acetyl-CoA <-> Acetyl-ACP + CoA in the cytosol. Acetyl-CoA ACP transacylase (EC 2.3.1.86), encoded by WP_027198348.1 or WP_027198351.1 or WP_027198471.1 or WP_027198475.1 or (WP_004197638.1 and WP_027198351.1).
- Acetyl-ACP + H+ + Malonyl-[acyl-carrier protein] -> Acyl carrier protein + Acetoacetyl-ACP + CO2 in the cytosol. Beta-ketoacyl-ACP synthase (EC 2.3.1.86), encoded by WP_027198348.1 or WP_027198351.1 or WP_027198471.1 or WP_027198475.1.
- Acetoacetyl-ACP + 17 H+ + 5 Malonyl-[acyl-carrier protein] + 12 NADPH -> 5 Acyl carrier protein + 5 CO2 + 6 H2O + Myristoyl-ACP (n-C14:0ACP) + 12 NADP+ in the cytosol. Fatty acid biosynthesis (n-C14:0), encoded by (WP_027195122.1 and WP_027197989.1 and WP_027198348.1 and WP_027198349.1) or (WP_027195122.1 and WP_027197989.1 and WP_027198349.1 and WP_027198471.1).
- Acetoacetyl-ACP + 20 H+ + 6 Malonyl-[acyl-carrier protein] + 14 NADPH -> 6 Acyl carrier protein + 6 CO2 + 7 H2O + 14 NADP+ + Palmitoyl-ACP (n-C16:0ACP) in the cytosol. Fatty acid biosynthesis (n-C16:0), encoded by (WP_027195122.1 and WP_027197989.1 and WP_027198348.1 and WP_027198349.1) or (WP_027195122.1 and WP_027197989.1 and WP_027198349.1 and WP_027198471.1).
- Dodecanoyl-ACP (n-C12:0ACP) + 2 H+ + Malonyl-[acyl-carrier protein] + NADPH -> (R)-3-Hydroxytetradecanoyl-[acyl-carrier protein] + Acyl carrier protein + CO2 + NADP+ in the cytosol. 3-hydroxy-myristoyl-ACP synthesis, encoded by (WP_027198348.1 and WP_027198349.1) or (WP_027198349.1 and WP_027198471.1).
- Acetyl-CoA + H+ + Malonyl-[acyl-carrier protein] -> Acetoacetyl-ACP + CO2 + CoA in the cytosol. Beta-ketoacyl-ACP synthase (2) (EC 2.3.1.180), encoded by WP_027198348.1 or WP_027198351.1 or WP_027198475.1.
- H+ + Malonyl-[acyl-carrier protein] -> Acetyl-ACP + CO2 in the cytosol. Malonyl-ACP decarboxylase (EC 4.1.1.87), encoded by WP_027198348.1 or WP_027198351.1 or WP_027198471.1 or WP_027198475.1 or (WP_027193918.1 and WP_027193919.1).
- 3-Oxododecanoyl-CoA + CoA -> Acetyl-CoA + Decanoyl-CoA (n-C10:0CoA) in the cytosol. Acetyl-CoA C-acyltransferase (decanoyl-CoA) (r) (EC 2.3.1.9), encoded by WP_027194377.1 or WP_027197423.1 or WP_027199682.1.
- 3-Oxododecanoyl-CoA + H+ + NADH <-> (S)-3-Hydroxydodecanoyl-CoA + NAD+ in the cytosol. 3-hydroxyacyl-CoA dehydrogenase (3-oxododecanoyl-CoA) (EC 1.1.1.35), encoded by WP_027193693.1 or WP_027199681.1 or WP_034478512.1.
- (S)-3-Hydroxydodecanoyl-CoA + NAD+ -> 3-Oxododecanoyl-CoA + H+ + NADH in the cytosol. 3-hydroxyacyl-CoA dehydrogenase (3-oxododecanoyl-CoA) (EC 1.1.1.35), encoded by WP_027193693.1 or WP_027195378.1 or WP_027198668.1 or WP_034478512.1.
- 3-Oxooctadecanoyl-CoA + H+ + NADH <-> (S)-3-Hydroxyoctadecanoyl-CoA + NAD+ in the cytosol. 3-hydroxyacyl-CoA dehydrogenase (3-oxooctadecanoyl-CoA), peroxisomal (EC 1.1.1.35), encoded by WP_027193693.1 or WP_034478512.1.
- (S)-3-Hydroxyoctadecanoyl-CoA + NAD+ -> 3-Oxooctadecanoyl-CoA + H+ + NADH in the cytosol. 3-hydroxyacyl-CoA dehydrogenase (3-oxooctadecanoyl-CoA) (EC 1.1.1.35), encoded by WP_027193693.1 or WP_027195378.1 or WP_034478512.1.

Genes: WP_027194036.1, WP_027194363.1, WP_027194377.1, WP_027197423.1, WP_027197595.1, WP_027199682.1, WP_071336798.1, WP_027195348.1, WP_027198048.1, WP_027198881.1, WP_027198882.1, WP_027194351.1, WP_027194365.1, WP_027195253.1, WP_027197228.1, WP_027197425.1, WP_027199519.1, WP_027199680.1, WP_027198348.1, WP_027198351.1, WP_027198471.1, WP_027198475.1, WP_004197638.1, WP_027195122.1, WP_027197989.1, WP_027198349.1, WP_027194303.1, WP_027194362.1, WP_027195378.1, WP_027195423.1, WP_027196201.1, WP_027196798.1, WP_034478512.1, WP_027193693.1, WP_027197694.1, WP_027198935.1, WP_027198668.1, WP_027199681.1, WP_027199521.1, WP_027193918.1, WP_027193919.1, WP_027198350.1